Heme O biosynthesis in Ulvibacter antarcticus

Class: Porphyrin-containing compound metabolism. Proteins placed by automatic annotation (unreviewed entries).

Sub-pathway: heme O from protoheme
Step 1 of 1: heme o synthase (EC 2.5.1.141). Genes: ctaB (BXY75_0093, A0A3L9YY71)
  heme b + (2E,6E)-farnesyl diphosphate + H2O = Fe(II)-heme o + diphosphate [RHEA:28070]
